A KEGG organism pathway
Organism: Thunnus thynnus (Atlantic bluefin tuna) (Eukaryotes > Animals > Fishes > other Teleostei)
Genes are placed on KEGG's reference pathway by orthology. The organism may not use every step.

## Interactions and regulation (reference wiring, genes placed by orthology)
  Key: -> activation, -| inhibition, => induced expression, =| repressed expression, --- binding, -+- dissociation, ..> indirect effect, -/- lost interaction, ... state change.
  znf143b --- hcfc1a/hcfc1b
  znf143b is linked to thap11 (relation type not given)
  hcfc1a/hcfc1b => mmachc
  mmab -> Cob(II)alamin (binding/association)
  Cobamide coenzyme -> mmut
  Cobamide coenzyme --- mmaa
  mmaa --- mmut
  tcn2 --- Cyanocobalamin/Methylcobalamin/Cobamide coenzyme
  tcn2 -+- Cyanocobalamin/Methylcobalamin/Cobamide coenzyme
  Hydroxocobalamin/Cyanocobalamin/Methylcobalamin -> mmachc (binding/association)
  Cob(II)alamin --- mmadhca/mmadhcb
  Cob(II)alamin -> mmadhca/mmadhcb (binding/association)
  mmadhca/mmadhcb ... Cob(II)alamin

## Genes
  mtr (137171651): 5-methyltetrahydrofolate--homocysteine methyltransferase [K00548; EC 2.1.1.13]
  mmab (137196671): cob(I)alamin adenosyltransferase [K00798; EC 2.5.1.17]
  mmut (137168831): methylmalonyl-CoA mutase [K01847; EC 5.4.99.2]
  abcd4 (137169401): (RefSeq) ATP-binding cassette sub-family D member 4 isoform X1 [K05678; EC 7.6.2.8]
  mmaa (137179897): GTPase [K07588; EC 3.6.5.-]
  prdx2 (137179381): peroxiredoxin 1 [K13279; EC 1.11.1.24]
  prdx1 (137193850): peroxiredoxin 1 [K13279; EC 1.11.1.24]
  lmbrd1 (137196910): (RefSeq) lysosomal cobalamin transport escort protein LMBD1 [K14617]
  mmachc (137188059): cyanocobalamin reductase (cyanide-eliminating) / alkylcobalamin dealkylase [K14618; EC 1.16.1.6, 2.5.1.151]
  tcn2 (137197150): transcobalamin-2 [K14619]
  hcfc1a (137182005): host cell factor 1 [K14966]
  hcfc1b (137185134): host cell factor 1 [K14966]
  znf143b (137183465): zinc finger protein 143/76 [K20828]
  thap11 (137183417): THAP domain-containing protein 11 [K23211]
  mmadhca (137176965): cobalamin trafficking protein CblD [K26006]
  mmadhcb (137193249): cobalamin trafficking protein CblD [K26006]

This pathway is Cobalamin transport and metabolism - Thunnus thynnus (Atlantic bluefin tuna).
KEGG pathway tty04980
Class: Organismal Systems > Digestive system
